Organism: Pseudogracilibacillus auburnensis. Proteins placed by automatic annotation (unreviewed entries).

Sub-pathway: D-ribose 5-phosphate from beta-D-ribopyranose
Step 1 of 2: D-ribose pyranase (EC 5.4.99.62). Genes: rbsD (DFR56_11031, A0A2V3VUD3)
  beta-D-ribopyranose = beta-D-ribofuranose [RHEA:25432]
Step 2 of 2: ribokinase (EC 2.7.1.15). Genes: rbsK (DFR56_11027, A0A2V3VXV0), rbsK (DFR56_101157, A0A2V3W9N7), rbsK (DFR56_10941, A0A2V3WAV7)
  D-ribose + ATP = D-ribose 5-phosphate + ADP + H(+) [RHEA:13697]

Pathway: D-ribose degradation (carbohydrate metabolism) in Pseudogracilibacillus auburnensis.
